L-threonine biosynthesis in Corynebacterium occultum

Class: Amino-acid biosynthesis. Proteins placed by automatic annotation (unreviewed entries).

Sub-pathway: L-threonine from L-aspartate
Step 1 of 5: aspartate kinase (EC 2.7.2.4). Genes: lysC (COCCU_01450, A0A6B8W193)
  L-aspartate + ATP = 4-phospho-L-aspartate + ADP [RHEA:23776]
Step 2 of 5: aspartate-semialdehyde dehydrogenase (EC 1.2.1.11). Genes: asd (COCCU_01455, A0A6B8VLC7)
  L-aspartate 4-semialdehyde + phosphate + NADP(+) = 4-phospho-L-aspartate + NADPH + H(+) [RHEA:24284]
Step 3 of 5: homoserine dehydrogenase (EC 1.1.1.3). Genes: hom (COCCU_05620, A0A6B8WKY1)
  L-homoserine + NAD(+) = L-aspartate 4-semialdehyde + NADH + H(+) [RHEA:15757]
  L-homoserine + NADP(+) = L-aspartate 4-semialdehyde + NADPH + H(+) [RHEA:15761]
Step 4 of 5: homoserine kinase (EC 2.7.1.39). Genes: thrB (COCCU_05625, A0A6B8VVD0)
  L-homoserine + ATP = O-phospho-L-homoserine + ADP + H(+) [RHEA:13985]
Step 5 of 5: threonine synthase (EC 4.2.3.1). Genes: thrC (COCCU_09765, A0A6B8W7I1)
  O-phospho-L-homoserine + H2O = L-threonine + phosphate [RHEA:10840]
